Organism: Commensalibacter intestini. Proteins placed by automatic annotation (unreviewed entries).

Sub-pathway: ADP-L-glycero-beta-D-manno-heptose from D-glycero-beta-D-manno-heptose 7-phosphate
Step 3 of 4: D-glycero-beta-D-manno-heptose 1-phosphate adenylyltransferase (EC 2.7.7.70); D-glycero-beta-D-manno-heptose-7-phosphate kinase (EC 2.7.1.167). Genes: hldE (HK18_07225, A0A251ZVK6)
  D-glycero-beta-D-manno-heptose 1-phosphate + ATP + H(+) = ADP-D-glycero-beta-D-manno-heptose + diphosphate [RHEA:27465]
  D-glycero-beta-D-manno-heptose 7-phosphate + ATP = D-glycero-beta-D-manno-heptose 1,7-bisphosphate + ADP + H(+) [RHEA:27473]
Step 4 of 4: ADP-glyceromanno-heptose 6-epimerase (EC 5.1.3.20). Genes: hldD (HK18_03450, A0A251ZSR5)
  ADP-D-glycero-beta-D-manno-heptose = ADP-L-glycero-beta-D-manno-heptose [RHEA:17577]

Pathway: ADP-L-glycero-beta-D-manno-heptose biosynthesis (nucleotide-sugar biosynthesis) in Commensalibacter intestini.
